Strigolactone biosynthesis

Organism: Chlamydomonas reinhardtii
Source: Plant Reactome R-CRE-5367729; GO: strigolactone biosynthetic process (GO:1901601)

Inferred computationally, by protein orthology, from the curated rice pathway; names of forms and residue numbers follow that pathway's proteins.

Parent pathway: Hormone signaling, transport, and metabolism; Strigolactone signaling

Steps:

Step 1. 9-cis-10'-apo-beta-carotenal [plastid stroma]->(2E,4E,6E)-7-hydroxy-4-methylhepta-2,4,6-trienal [plastid stroma]
9-cis-10'-apo-beta-carotenal + 2 O2 → (2E,4E,6E)-7-hydroxy-4-methylhepta-2,4,6-trienal + carlactone
Takes place in: plastid stroma
Enzyme or catalyst: Homologues of CCD8 (LOC_Os01g54270), oxidoreductase activity, acting on single donors with incorporation of molecular oxygen, incorporation of two atoms of oxygen (EC 1.13.11)
Where:
  Homologues of CCD8 (LOC_Os01g54270) = any of CHLRE_02g073950v5, CHLRE_02g073900v5

Participating genes (2): CHLRE_02g073900v5, CHLRE_02g073950v5